MapMan bin: RNA processing > messenger ribonucleoparticle (mRNP) export > TREX/THO mRNP trafficking complex > mRNA export adaptor activities > mRNA-binding adaptor (ALY/Tho4)
Species: Utricularia gibba
Database: MapMan bin assignment (PLAZA 5.0)
Identifier: 16.10.1.2.1
Parent bin: RNA processing > messenger ribonucleoparticle (mRNP) export > TREX/THO mRNP trafficking complex > mRNA export adaptor activities

Genes assigned to this bin (5):
unitig_0.g1696, unitig_0.g2161, unitig_6.g29264, unitig_747.g21427, unitig_748.g7032
